Gut microbiome atlas model msp_1460: Reactions with no subsystem (part 2 of 2)
Organism: Clostridia bacterium CIM:MAG 611 (metagenomic species pangenome msp_1460)
338 reactions.

- H2O + two linked disacharide pentapeptide murein units (uncrosslinked, middle of chain) ⇌ D-Alanine + two linked disacharide pentapeptide and tetrapeptide murein units (uncrosslinked, middle of chain) in the cytosol. murein D,D-carboxypeptidase (murein5p5p) (periplasm) (EC 3.4.16.4), no gene assigned.
- H2O + two linked disacharide pentapeptide and tetrapeptide murein units (uncrosslinked, middle of chain) ⇌ D-Alanine + two linked disacharide tetrapeptide murein units (uncrosslinked, middle of chain) in the cytosol. murein D,D-carboxypeptidase (murein5p4p) (periplasm) (EC 3.4.16.4), no gene assigned.
- H2O + two linked disacharide pentapeptide and tripeptide murein units (uncrosslinked, middle of chain) ⇌ D-Alanine + two linked disacharide tetrapeptide and tripeptide murein units (uncrosslinked, middle of chain) in the cytosol. murein D,D-carboxypeptidase (murein5p3p) (periplasm) (EC 3.4.16.4), no gene assigned.
- H2O + two linked disacharide tetrapeptide murein units (uncrosslinked, middle of chain) ⇌ D-Alanine + two linked disacharide tetrapeptide and tripeptide murein units (uncrosslinked, middle of chain) in the cytosol. murein L,D-carboxypeptidase (murein4p4p) (periplasm) (EC 3.4.17.13), no gene assigned.
- H2O + two linked disacharide tetrapeptide and tripeptide murein units (uncrosslinked, middle of chain) ⇌ D-Alanine + two linked disacharide tripeptide murein units (uncrosslinked, middle of chain) in the cytosol. murein L,D-carboxypeptidase (murein4p3p) (periplasm) (EC 3.4.17.13), no gene assigned.
- H2O + two disacharide linked murein units, pentapeptide crosslinked tetrapeptide (A2pm->D-ala) (middle of chain) ⇌ two linked disacharide pentapeptide and tetrapeptide murein units (uncrosslinked, middle of chain) in the cytosol. murein D,D-endopeptidase (murein5px4p) (periplasm), no gene assigned.
- NADP + (S)-3-Sulfolactate ⇌ NADPH + H+ + 3-Sulfopyruvate in the cytosol. (R)-2-Hydroxyacid:NADP+ oxidoreductase (EC 1.1.1.272), no gene assigned.
- NADH + 2 O2 + 2 NO → NAD + H+ + 2 Nitrate in the cytosol. nitric oxide, NAD(P)H2:oxygen oxidoreductase (EC 1.14.12.17), no gene assigned.
- NADPH + 2 O2 + 2 NO → NADP + H+ + 2 Nitrate in the cytosol. nitric oxide, NADPH2:oxygen oxidoreductase (EC 1.14.12.17), no gene assigned.
- S-Adenosyl-L-methionine + trans-Aconitate → S-Adenosyl-homocysteine + (E)-3-(Methoxycarbonyl)pent-2-enedioate in the cytosol. S-adenosyl-L-methionine:(E)-prop-1-ene-1,2,3-tricarboxylate (EC 2.1.1.144), no gene assigned.
- H2O + 5'-Ribonucleotide → Phosphate + H+ + Ribonucleoside in the cytosol. 5'-ribonucleotide phosphohydrolase (EC 3.1.3.5), no gene assigned.
- ATP + CoA + H+ + fa1 → PPi + AMP + fa1coa in the cytosol. FACOAL140(ISO) (EC 6.2.1.3), no gene assigned.
- ATP + CoA + H+ + fa4 → PPi + AMP + fa4coa in the cytosol. FACOAL150(anteiso) (EC 6.2.1.3), no gene assigned.
- ATP + CoA + H+ + fa3 → PPi + AMP + fa3coa in the cytosol. FACOAL150(ISO) (EC 6.2.1.3), no gene assigned.
- ATP + CoA + H+ + fa6 → PPi + AMP + fa6coa in the cytosol. FACOAL160(ISO) (EC 6.2.1.3), no gene assigned.
- ATP + CoA + H+ + fa12 → PPi + AMP + fa12coa in the cytosol. FACOAL170(anteiso) (EC 6.2.1.3), no gene assigned.
- ATP + CoA + H+ + fa11 → PPi + AMP + fa11coa in the cytosol. FACOAL170(ISO) (EC 6.2.1.3), no gene assigned.
- H2O2 + 2 Cl- + 2 RH ⇌ 2 H2O + 2 RCl in the cytosol. Chloride:hydrogen-peroxide oxidoreductase (EC 1.11.1.10), no gene assigned.
- H2O2 + Cl- + RH ⇌ 2 H2O + RCl in the cytosol. chloride:hydrogen-peroxide oxidoreductase (EC 1.11.1.10), no gene assigned.
- 2 NADH + H+ + L-Histidine → H2O + 2 NAD + L-Histidinal in the cytosol. L-Histidinal:NAD+ oxidoreductase (EC 1.1.1.23), no gene assigned.
- 2 H2O + Lecithin → 2 Carboxylic acid + 2 H+ + Glycerophosphocholine in the cytosol. 2-Lysophosphatidylcholine acylhydrolase (EC 3.1.1.5), no gene assigned.
- O2 + (S)-2-Hydroxyacid → H2O2 + 2-Oxo acid in the cytosol. (S)-2-Hydroxy-acid:oxygen 2-oxidoreductase (EC 1.1.3.15), no gene assigned.
- NADH + NH3 + 2-Oxo acid → H2O + NAD + alpha-Amino acid in the cytosol. rxn05778 (EC 1.4.1.1, 1.4.1.2, 1.4.1.3, 1.4.1.4, 1.4.1.5, 1.4.1.7, 1.4.1.8, 1.4.1.9, 1.4.1.10, 1.4.1.12, 1.4.1.15, 1.4.1.19, 1.4.1.20), no gene assigned.
- NADPH + NH3 + 2-Oxo acid → H2O + NADP + alpha-Amino acid in the cytosol. rxn05779 (EC 1.4.1.1, 1.4.1.2, 1.4.1.3, 1.4.1.4, 1.4.1.5, 1.4.1.7, 1.4.1.8, 1.4.1.9, 1.4.1.10, 1.4.1.12, 1.4.1.15, 1.4.1.19, 1.4.1.20), no gene assigned.
- H2O + Triglyceride → Carboxylic acid + H+ + 1,2-Diacyl-sn-glycerol in the cytosol. triacylglycerol acylhydrolase (EC 3.1.1.3, 3.1.1.34, 3.1.1.79), no gene assigned.
- H2O + 1,2-Diacyl-sn-glycerol → Carboxylic acid + H+ + 2-Glyceride in the cytosol. 1,2-Diacyl-sn-glycerol acylhydrolase (EC 3.1.1.3), no gene assigned.
- NADH + H+ + Q → NAD + QH2 in the cytosol. NADH:ubiquinone oxidoreductase (EC 1.6.5.3), no gene assigned.
- S-Adenosyl-L-methionine + DNA adenine → S-Adenosyl-homocysteine + H+ + DNA 6-methylaminopurine in the cytosol. rxn06285 (EC 2.1.1.72), no gene assigned.
- S-Adenosyl-L-methionine + DNA cytosine → S-Adenosyl-homocysteine + H+ + DNA N4-methylcytosine in the cytosol. S-Adenosyl-L-methionine:DNA-cytosine N-methyltransferase (EC 2.1.1.113), no gene assigned.
- H2O + alpha-L-Fucoside → Alcohol + L-Fucose in the cytosol. alpha-L-fucoside fucohydrolase (EC 3.2.1.51), no gene assigned.
- H2O + GM3 → Neu5Ac + LacCer in the cytosol. rxn06394 (EC 3.2.1.18), no gene assigned.
- 5-10-Methylenetetrahydrofolate + FADH2 + tRNA UpsiC → FAD + Tetrahydrofolate + tRNA TpsiC in the cytosol. 5,10-Methylenetetrahydrofolate:tRNA-UpsiC (EC 2.1.1.74), no gene assigned.
- H2O + N-Substituted aminoacyl-tRNA → H+ + tRNA + N-Substituted amino acid in the cytosol. Aminoacyl-tRNA aminoacylhydrolase (EC 3.1.1.29), no gene assigned.
- H2O + DGDG → Galactose + MGDG in the cytosol. Digalactosyl-diacylglycerol galactohydrolase (EC 3.2.1.22), no gene assigned.
- ATP + H+ + BIOT + Apo-[acetyl-CoA carboxylase] → PPi + AMP + Holo-[acetyl-CoA carboxylase] in the cytosol. Biotin:apo-[acetyl-CoA:carbondioxide ligase (ADP-forming)] ligase (EC 6.3.4.15), no gene assigned.
- H2O + GD1a → Neu5Ac + GM1 in the cytosol. rxn06760 (EC 3.2.1.18), no gene assigned.
- H2O + GM1 → Galactose + GM2 in the cytosol. D-Galactosyl-N-acetyl-D-galactosaminyl-(N-acetylneuraminyl)-D- (EC 3.2.1.23), no gene assigned.
- H2O + GM2 → Neu5Ac + GA2 in the cytosol. rxn06752 (EC 3.2.1.18), no gene assigned.
- S-Adenosyl-L-methionine + Dihydroflavodoxin + [Formate C-acetyltransferase]-glycine ⇌ L-Methionine + 5'-Deoxyadenosine + Flavodoxin semiquinone + [Formate C-acetyltransferase]-glycin-2-yl radical in the cytosol. Formate acetyltransferase-glycine (EC 1.97.1.4), no gene assigned.
- H2O + L-Methionine + trdox ⇌ trdrd + L-Methionine (S)-S-oxide in the cytosol. L-methionine:thioredoxin-disulfide S-oxidoreductase (EC 1.8.4.11, 1.8.4.13), no gene assigned.
- H2O + trdox + Peptide-L-methionine ⇌ trdrd + Peptide-L-methionine (S)-S-oxide in the cytosol. peptide-L-methionine:thioredoxin-disulfide S-oxidoreductase (EC 1.8.4.11), no gene assigned.
- Ribonucleoside triphosphate + trdrd → H2O + 2'-Deoxyribonucleoside triphosphate + trdox in the cytosol. 2'-Deoxyribonucleoside triphosphate:oxydized-thioredoxin (EC 1.17.4.2), no gene assigned.
- H2O + trdox + Peptide-L-methionine ⇌ trdrd + Peptide-L-methionine (R)-S-oxide in the cytosol. peptide-methionine:thioredoxin-disulfide S-oxidoreductase (EC 1.8.4.12), no gene assigned.
- H2O + L-Methionine + trdox ⇌ trdrd + L-Methionine (R)-S-oxide in the cytosol. L-methionine:thioredoxin-disulfide S-oxidoreductase [L-methionine (EC 1.8.4.14), no gene assigned.
- H2O + Cyanoglycoside → D-Glucose + Cyanohydrin in the cytosol. Cyanoglycoside glucohydrolase (EC 3.2.1.21), no gene assigned.
- 2 H+ + O2- + Reduced rubredoxin ⇌ H2O2 + Oxidized rubredoxin in the cytosol. rubredoxin:superoxide oxidoreductase (EC 1.15.1.2), no gene assigned.
- H2O + Amide → NH3 + Carboxylic acid in the cytosol. rxn07056 (EC 3.5.1.1, 3.5.1.2, 3.5.1.3, 3.5.1.4, 3.5.1.5, 3.5.1.6, 3.5.1.12, 3.5.1.19, 3.5.1.20, 3.5.1.29, 3.5.1.30, 3.5.1.35, 3.5.1.38, 3.5.1.42, 3.5.1.43, 3.5.1.44), no gene assigned.
- NADPH + H+ + 3-oxo-cis-dodec-5-enoyl-[acyl-carrier protein] → NADP + (R)-3-hydroxy-cis-dodec-5-enoyl-[acyl-carrier protein] in the cytosol. 3-oxoacyl-[acyl-carrier-protein] reductase (n-C12:1) (EC 1.1.1.100), no gene assigned.
- NADPH + H+ + 3-oxo-cis-myristol-7-eoyl-[acyl-carrier protein] → NADP + (R)-3-hydroxy-cis-myristol-7-eoyl-[acyl-carrier protein] in the cytosol. 3-oxoacyl-[acyl-carrier-protein] reductase (n-C14:1) (EC 1.1.1.100), no gene assigned.
- NADPH + H+ + 3-oxo-cis-palm-9-eoyl-[acyl-carrier protein] → NADP + (R)-3-hydroxy-cis-palm-9-eoyl-[acyl-carrier protein] in the cytosol. 3-oxoacyl-[acyl-carrier-protein] reductase (n-C16:1) (EC 1.1.1.100), no gene assigned.
- NADPH + H+ + 3-Oxooctadecanoyl-[acyl-carrier protein] → NADP + R-3-Hydroxyoctadecanoyl-acyl-carrierprotein- in the cytosol. 3-oxoacyl-[acyl-carrier-protein] reductase (n-C18:0) (EC 1.1.1.100), no gene assigned.
- NADPH + H+ + 3-oxo-cis-vacc-11-enoyl-[acyl-carrier protein] → NADP + (R)-3-hydroxy-cis-vacc-11-enoyl-[acyl-carrier protein] in the cytosol. 3-oxoacyl-[acyl-carrier-protein] reductase (n-C18:1) (EC 1.1.1.100), no gene assigned.
- NADPH + H+ + Acetoacetyl-ACP → NADP + (R)-3-Hydroxyacyl-[acyl-carrier protein] in the cytosol. 3-oxoacyl-[acyl-carrier-protein] reductase (n-C4:0) (EC 1.1.1.100), no gene assigned.
- ATP + 1,2-Diacyl-sn-glycerol didodecanoyl → ADP + 1,2-didodecanoyl-sn-glycerol 3-phosphate in the cytosol. diacylglycerol kinase (n-C12:0) (EC 2.7.1.107), no gene assigned.
- ATP + 1,2-Diacyl-sn-glycerol ditetradecanoyl → ADP + 1,2-ditetradecanoyl-sn-glycerol 3-phosphate in the cytosol. diacylglycerol kinase (n-C14:0) (EC 2.7.1.107), no gene assigned.
- ATP + 1,2-Diacyl-sn-glycerol ditetradec-7-enoyl → ADP + 1,2-ditetradec-7-enoyl-sn-glycerol 3-phosphate in the cytosol. diacylglycerol kinase (n-C14:1) (EC 2.7.1.107), no gene assigned.
- ATP + 1,2-Diacyl-sn-glycerol dihexadecanoyl → ADP + 1,2-dihexadecanoyl-sn-glycerol 3-phosphate in the cytosol. diacylglycerol kinase (n-C16:0) (EC 2.7.1.107), no gene assigned.
- ATP + 1,2-Diacyl-sn-glycerol dihexadec-9-enoyl → ADP + 1,2-dihexadec-9-enoyl-sn-glycerol 3-phosphate in the cytosol. diacylglycerol kinase (n-C16:1) (EC 2.7.1.107), no gene assigned.
- ATP + 1,2-Diacyl-sn-glycerol dioctadecanoyl → ADP + 1,2-dioctadecanoyl-sn-glycerol 3-phosphate in the cytosol. diacylglycerol kinase (n-C18:0) (EC 2.7.1.107), no gene assigned.
- ATP + 1,2-Diacyl-sn-glycerol dioctadec-11-enoyl → ADP + 1,2-dioctadec-11-enoyl-sn-glycerol 3-phosphate in the cytosol. diacylglycerol kinase (n-C18:1) (EC 2.7.1.107), no gene assigned.
- ATP + CoA + H+ + Decanoate → PPi + AMP + Decanoyl-CoA in the cytosol. fatty-acid-CoA ligase (decanoate transport via vectoral Co-A coupling) (EC 6.2.1.3), no gene assigned.
- ATP + CoA + H+ + Hexanoate → PPi + AMP + Hexanoyl-CoA in the cytosol. fatty-acid-CoA ligase (hexanoate transport via vectoral Co-A coupling) (EC 6.2.1.3), no gene assigned.
- ATP + CoA + H+ + octanoate → PPi + AMP + Octanoyl-CoA in the cytosol. fatty-acid-CoA ligase (octanoate transport via vectoral Co-A coupling) (EC 6.2.1.3), no gene assigned.
- H2O + Glycerophosphoserine → L-Serine + Glycerol-3-phosphate in the cytosol. Glycerophosphodiester phosphodiesterase (Glycerophosphoserine) (EC 3.1.4.46), no gene assigned.
- H2O + 1-Acyl-sn-glycero-3-phosphoethanolamine dodecanoyl → H+ + Glycerophosphoethanolamine + ddca in the cytosol. Lysophospholipase L1 (2-acylglycerophosphoethanolamine, n-C12:0) (periplasm) (EC 3.1.1.5), no gene assigned.
- H2O + 1-Acyl-sn-glycero-3-phosphoethanolamine tetradecanoyl → H+ + Glycerophosphoethanolamine + Myristic acid in the cytosol. Lysophospholipase L1 (2-acylglycerophosphoethanolamine, n-C14:0) (periplasm) (EC 3.1.1.5), no gene assigned.
- H2O + 1-Acyl-sn-glycero-3-phosphoethanolamine tetradec-7-enoyl → H+ + Glycerophosphoethanolamine + tetradecenoate in the cytosol. Lysophospholipase L1 (2-acylglycerophosphoethanolamine, n-C14:1) (periplasm) (EC 3.1.1.5), no gene assigned.
- H2O + 1-Acyl-sn-glycero-3-phosphoethanolamine hexadecanoyl → H+ + Palmitate + Glycerophosphoethanolamine in the cytosol. Lysophospholipase L1 (2-acylglycerophosphoethanolamine, n-C16:0) (periplasm) (EC 3.1.1.5), no gene assigned.
- H2O + 1-Acyl-sn-glycero-3-phosphoethanolamine hexadec-9-enoyl → H+ + Glycerophosphoethanolamine + hexadecenoate in the cytosol. Lysophospholipase L1 (2-acylglycerophosphoethanolamine, n-C16:1) (periplasm) (EC 3.1.1.5), no gene assigned.
- H2O + H+ + L-2-Lysophosphatidylethanolamine → Glycerophosphoethanolamine + ocdca in the cytosol. Lysophospholipase L1 (2-acylglycerophosphoethanolamine, n-C18:0) (periplasm) (EC 3.1.1.5), no gene assigned.
- H2O + L-2-Lysophosphatidylethanolamine → H+ + Glycerophosphoethanolamine + octadecenoate in the cytosol. Lysophospholipase L1 (2-acylglycerophosphoethanolamine, n-C18:1) (periplasm) (EC 3.1.1.5), no gene assigned.
- H2O + 1-Acyl-sn-glycero-3-phosphoglycerol dodecanoyl → H+ + ddca + Glycerophosphoglycerol in the cytosol. Lysophospholipase L1 (2-acylglycerophosphoglycerol, n-C12:0) (periplasm) (EC 3.1.1.5), no gene assigned.
- H2O + Glycerophosphoglycerol → Glycerol-3-phosphate + Glycerol in the cytosol. Glycerophosphodiester phosphodiesterase (Glycerophosphoglycerol) (EC 3.1.4.46), no gene assigned.
- H2O + 1-Acyl-sn-glycero-3-phosphoglycerol tetradecanoyl → H+ + Glycerophosphoglycerol + Myristic acid in the cytosol. Lysophospholipase L1 (2-acylglycerophosphoglycerol, n-C14:0) (periplasm) (EC 3.1.1.5), no gene assigned.
- H2O + 1-Acyl-sn-glycero-3-phosphoglycerol tetradec-7-enoyl → H+ + Glycerophosphoglycerol + tetradecenoate in the cytosol. Lysophospholipase L1 (2-acylglycerophosphoglycerol, n-C14:1) (periplasm) (EC 3.1.1.5), no gene assigned.
- H2O + 1-Acyl-sn-glycero-3-phosphoglycerol hexadecanoyl → H+ + Palmitate + Glycerophosphoglycerol in the cytosol. Lysophospholipase L1 (2-acylglycerophosphoglycerol, n-C16:0) (periplasm) (EC 3.1.1.5), no gene assigned.
- H2O + 1-Acyl-sn-glycero-3-phosphoglycerol hexadec-9-enoyl → H+ + Glycerophosphoglycerol + hexadecenoate in the cytosol. Lysophospholipase L1 (2-acylglycerophosphoglycerol, n-C16:1) (periplasm) (EC 3.1.1.5), no gene assigned.
- H2O + 1-Acyl-sn-glycero-3-phosphoglycerol octadecanoyl → H+ + ocdca + Glycerophosphoglycerol in the cytosol. Lysophospholipase L1 (2-acylglycerophosphoglycerol, n-C18:0) (periplasm) (EC 3.1.1.5), no gene assigned.
- H2O + 1-Acyl-sn-glycero-3-phosphoglycerol octadec-11-enoyl → H+ + Glycerophosphoglycerol + octadecenoate in the cytosol. Lysophospholipase L1 (2-acylglycerophosphoglycerol, n-C18:1) (periplasm) (EC 3.1.1.5), no gene assigned.
- H2O + 2-dodecanoyl-sn-glycerol 3-phosphate → H+ + Glycerol-3-phosphate + ddca in the cytosol. Lysophospholipase L2 (2-acylglycerophosphotidate, n-C12:0) (EC 3.1.1.5), no gene assigned.
- H2O + 2-tetradecanoyl-sn-glycerol 3-phosphate → H+ + Glycerol-3-phosphate + Myristic acid in the cytosol. Lysophospholipase L2 (2-acylglycerophosphotidate, n-C14:0) (EC 3.1.1.5), no gene assigned.
- H2O + 2-tetradec-7-enoyl-sn-glycerol 3-phosphate → H+ + Glycerol-3-phosphate + tetradecenoate in the cytosol. Lysophospholipase L2 (2-acylglycerophosphotidate, n-C14:1) (EC 3.1.1.5), no gene assigned.
- H2O + 2-hexadecanoyl-sn-glycerol 3-phosphate → H+ + Glycerol-3-phosphate + Palmitate in the cytosol. Lysophospholipase L2 (2-acylglycerophosphotidate, n-C16:0) (EC 3.1.1.5), no gene assigned.
- H2O + 2-hexadec-9-enoyl-sn-glycerol 3-phosphate → H+ + Glycerol-3-phosphate + hexadecenoate in the cytosol. Lysophospholipase L2 (2-acylglycerophosphotidate, n-C16:1) (EC 3.1.1.5), no gene assigned.
- H2O + 2-octadecanoyl-sn-glycerol 3-phosphate → H+ + Glycerol-3-phosphate + ocdca in the cytosol. Lysophospholipase L2 (2-acylglycerophosphotidate, n-C18:0) (EC 3.1.1.5), no gene assigned.
- H2O + 2-octadec-11-enoyl-sn-glycerol 3-phosphate → H+ + Glycerol-3-phosphate + octadecenoate in the cytosol. Lysophospholipase L2 (2-acylglycerophosphotidate, n-C18:1) (EC 3.1.1.5), no gene assigned.
- H2O + 2-Acyl-sn-glycero-3-phosphoethanolamine dodecanoyl → H+ + Glycerophosphoethanolamine + ddca in the cytosol. Lysophospholipase L2 (2-acylglycerophosphoethanolamine, n-C12:0) (EC 3.1.1.5), no gene assigned.
- H2O + 2-Acyl-sn-glycero-3-phosphoethanolamine tetradecanoyl → H+ + Glycerophosphoethanolamine + Myristic acid in the cytosol. Lysophospholipase L2 (2-acylglycerophosphoethanolamine, n-C14:0) (EC 3.1.1.5), no gene assigned.
- H2O + 2-Acyl-sn-glycero-3-phosphoethanolamine tetradec-7-enoyl → H+ + Glycerophosphoethanolamine + tetradecenoate in the cytosol. Lysophospholipase L2 (2-acylglycerophosphoethanolamine, n-C14:1) (EC 3.1.1.5), no gene assigned.
- H2O + 2-Acyl-sn-glycero-3-phosphoethanolamine (n-C16:0) → H+ + Palmitate + Glycerophosphoethanolamine in the cytosol. Lysophospholipase L2 (2-acylglycerophosphoethanolamine, n-C16:0) (EC 3.1.1.5), no gene assigned.
- H2O + 2-Acyl-sn-glycero-3-phosphoethanolamine hexadec-9-enoyl → H+ + Glycerophosphoethanolamine + hexadecenoate in the cytosol. Lysophospholipase L2 (2-acylglycerophosphoethanolamine, n-C16:1) (EC 3.1.1.5), no gene assigned.
- H2O + 2-Acyl-sn-glycero-3-phosphoethanolamine (n-C18:0) → H+ + Glycerophosphoethanolamine + ocdca in the cytosol. Lysophospholipase L2 (2-acylglycerophosphoethanolamine, n-C18:0) (EC 3.1.1.5), no gene assigned.
- H2O + 2-Acyl-sn-glycero-3-phosphoethanolamine octadec-11-enoyl → H+ + Glycerophosphoethanolamine + octadecenoate in the cytosol. Lysophospholipase L2 (2-acylglycerophosphoethanolamine, n-C18:1) (EC 3.1.1.5), no gene assigned.
- H2O + 2-Acyl-sn-glycero-3-phosphoglycerol dodecanoyl → H+ + ddca + Glycerophosphoglycerol in the cytosol. Lysophospholipase L2 (2-acylglycerophosphoglycerol, n-C12:0) (EC 3.1.1.5), no gene assigned.
- H2O + 2-Acyl-sn-glycero-3-phosphoglycerol tetradecanoyl → H+ + Glycerophosphoglycerol + Myristic acid in the cytosol. Lysophospholipase L2 (2-acylglycerophosphoglycerol, n-C14:0) (EC 3.1.1.5), no gene assigned.
- H2O + 2-Acyl-sn-glycero-3-phosphoglycerol tetradec-7-enoyl → H+ + Glycerophosphoglycerol + tetradecenoate in the cytosol. Lysophospholipase L2 (2-acylglycerophosphoglycerol, n-C14:1) (EC 3.1.1.5), no gene assigned.
- H2O + 2-Acyl-sn-glycero-3-phosphoglycerol hexadecanoyl → H+ + Palmitate + Glycerophosphoglycerol in the cytosol. Lysophospholipase L2 (2-acylglycerophosphoglycerol, n-C16:0) (EC 3.1.1.5), no gene assigned.
- H2O + 2-Acyl-sn-glycero-3-phosphoglycerol hexadec-9-enoyl → H+ + Glycerophosphoglycerol + hexadecenoate in the cytosol. Lysophospholipase L2 (2-acylglycerophosphoglycerol, n-C16:1) (EC 3.1.1.5), no gene assigned.
- H2O + 2-Acyl-sn-glycero-3-phosphoglycerol octadecanoyl → H+ + ocdca + Glycerophosphoglycerol in the cytosol. Lysophospholipase L2 (2-acylglycerophosphoglycerol, n-C18:0) (EC 3.1.1.5), no gene assigned.
- H2O + 2-Acyl-sn-glycero-3-phosphoglycerol octadec-11-enoyl → H+ + Glycerophosphoglycerol + octadecenoate in the cytosol. Lysophospholipase L2 (2-acylglycerophosphoglycerol, n-C18:1) (EC 3.1.1.5), no gene assigned.
- ATP + L-Lysine + H+ + tRNA(Lys) → PPi + AMP + L-Lysine-tRNA (Lys) in the cytosol. Lysyl-tRNA synthetase (EC 6.1.1.6), no gene assigned.
- H2O + two disacharide linked murein units, pentapeptide crosslinked tetrapeptide (A2pm->D-ala) (middle of chain) ⇌ Ala-Ala + two disacharide linked murein units, tripeptide crosslinked tetrapeptide (A2pm->D-ala) (middle of chain) in the cytosol. murein L,D-carboxypeptidase (murein5px4p) (periplasm) (EC 3.4.17.13), no gene assigned.
- H2O + two linked disacharide pentapeptide murein units (uncrosslinked, middle of chain) ⇌ Ala-Ala + two linked disacharide pentapeptide and tripeptide murein units (uncrosslinked, middle of chain) in the cytosol. murein L,D-carboxypeptidase (murein5p5p) (periplasm) (EC 3.4.17.13), no gene assigned.
- H2O + two disacharide linked murein units, pentapeptide corsslinked tripeptide (A2pm->A2pm) (middle of chain) ⇌ Ala-Ala + two disacharide linked murein units, tripeptide crosslinked tripeptide (A2pm->A2pm) (middle of chain) in the cytosol. murein L,D-carboxypeptidase (murein5px3p) (periplasm) (EC 3.4.17.13), no gene assigned.
- H2O + dIMP → Phosphate + H+ + Deoxyinosine in the cytosol. 5'-nucleotidase (dIMP) (EC 3.1.3.5), no gene assigned.
- ATP + Phosphate + H+ ⇌ ADP + PPi in the cytosol. polyphosphate kinase (EC 2.7.4.1), no gene assigned.
- 2 H+ + phosphatidylserine didodecanoyl ⇌ CO2 + phosphatidylethanolamine didodecanoyl in the cytosol. Phosphatidylserine decarboxylase (n-C12:0) (EC 4.1.1.65), no gene assigned.
- 2 H+ + phosphatidylserine ditetradecanoyl ⇌ CO2 + phosphatidylethanolamine ditetradecanoyl in the cytosol. Phosphatidylserine decarboxylase (n-C14:0) (EC 4.1.1.65), no gene assigned.
- 2 H+ + phosphatidylserine ditetradec-7-enoyl ⇌ CO2 + phosphatidylethanolamine ditetradec-7-enoyl in the cytosol. Phosphatidylserine decarboxylase (n-C14:1) (EC 4.1.1.65), no gene assigned.
- 2 H+ + phosphatidylserine dihexadecanoyl ⇌ CO2 + phosphatidylethanolamine dihexadecanoyl in the cytosol. Phosphatidylserine decarboxylase (n-C16:0) (EC 4.1.1.65), no gene assigned.
- 2 H+ + phosphatidylserine dihexadec-9-enoyl ⇌ CO2 + phosphatidylethanolamine dihexadec-9enoyl in the cytosol. Phosphatidylserine decarboxylase (n-C16:1) (EC 4.1.1.65), no gene assigned.
- 2 H+ + phosphatidylserine dioctadecanoyl ⇌ CO2 + phosphatidylethanolamine dioctadecanoyl in the cytosol. Phosphatidylserine decarboxylase (n-C18:0) (EC 4.1.1.65), no gene assigned.
- 2 H+ + phosphatidylserine dioctadec-11-enoyl ⇌ CO2 + phosphatidylethanolamine dioctadec-11-enoyl in the cytosol. Phosphatidylserine decarboxylase (n-C18:1) (EC 4.1.1.65), no gene assigned.
- H2O + UDP-N-acetylglucosamine → UMP + N-Acetyl-D-glucosamine1-phosphate in the cytosol. UDP-N-acetyl-D-glucosamine pyrophosphohydrolase (periplasm) (EC 3.6.1.45), no gene assigned.
- H2O + UDP-galactose → UMP + D-Galactose 1-phosphate in the cytosol. UDPgalactose pyrophosphohydrolase (EC 3.6.1.45), no gene assigned.
- H2O + UDPglucuronate → UMP + D-Glucuronate 1-phosphate in the cytosol. UDP-D-glucuronate pyrophosphohydrolase (periplasm) (EC 3.6.1.45), no gene assigned.
- Amylose ⇌ Glycogen in the cytosol. 1,4-alpha-glucan branching enzyme (EC 2.4.1.18), no gene assigned.
- Phosphate + H+ + Glycogen ⇌ Glucose-1-phosphate + glycogen(n-1) in the cytosol. cpd00155 phosphorylase (EC 2.4.1.1), no gene assigned.
- Phosphate + H+ + branching glycogen ⇌ Glucose-1-phosphate + glycogen(n-1)branch in the cytosol. glycogen phosphorylase (EC 2.4.1.1), no gene assigned.
- ADPglucose + glycogen(n-1) ⇌ ADP + Glycogen in the cytosol. glycogen synthase (ADPGlc) (EC 2.4.1.21), no gene assigned.
- Glycogen ⇌ branching glycogen in the cytosol. 1,4-alpha-glucan branching enzyme (glycogen -> bglycogen) (EC 2.4.1.18), no gene assigned.
- ATP + CoA + H+ + hexacosanoate → PPi + AMP + Hexacosanoyl-CoA in the cytosol. fatty-acid--CoA ligase (n-C26:0), peroxisomal (EC 6.2.1.3), no gene assigned.
- ATP + CoA + H+ + tetracosanoate → PPi + AMP + Lignoceroyl-CoA in the cytosol. fatty-acid--CoA ligase (n-C24:0), peroxisomal (EC 6.2.1.3), no gene assigned.
- ATP + CoA + H+ + octadecynoate → PPi + AMP + Octadecynoyl-CoA in the cytosol. fatty-acid--CoA ligase (octadecynoate) (EC 6.2.1.3), no gene assigned.
- AIR → Phosphate + Glycolaldehyde + Toxopyrimidine in the cytosol. 4-amino-5-hydroxymethyl-2-methylpyrimidine synthetase, no gene assigned.
- 2 H2O + Arabinan ⇌ 3 L-Arabinose in the cytosol. alpha-N-arabinofuranosidase (EC 3.2.1.55), no gene assigned.
- H2O + 1,4-beta-D-Xylan ⇌ Xylose in the cytosol. xylan 1,4-beta-xylosidase (EC 3.2.1.37), no gene assigned.
- ATP + CoA + Fatty acid (Iso-C16:1) → PPi + AMP + Iso-C16:1 CoA in the cytosol. fatty-acid--CoA ligase (Iso-C16:1) (EC 6.2.1.3), no gene assigned.
- ATP + CoA + Fatty acid (Anteiso-C17:1) → PPi + AMP + Anteiso-C17:1 CoA in the cytosol. fatty-acid--CoA ligase (anteiso-C17:1) (EC 6.2.1.3), no gene assigned.
- ATP + CoA + Fatty acid (Iso-C17:1) → PPi + AMP + Iso-C17:1 CoA in the cytosol. fatty-acid--CoA ligase (Iso-C17:1) (EC 6.2.1.3), no gene assigned.
- NAD + GTP → NADP + GDP in the cytosol. NAD kinase (GTP) (EC 2.7.1.23), no gene assigned.
- NAD + dGTP → NADP + dGDP in the cytosol. NAD kinase (dGTP) (EC 2.7.1.23), no gene assigned.
- NAD + TTP → NADP + dTDP in the cytosol. NAD kinase (dTTP) (EC 2.7.1.23), no gene assigned.
- H+ + phosphatidylserine (Ecoli) → CO2 + Phosphatidylethanolamine (Ecoli) in the cytosol. Phosphatidylserine decarboxylase (Ecoli) (EC 4.1.1.65), no gene assigned.
- 45 CDPglycerol + N-Acetyl-beta-D-mannosaminyl-1,4-N-acetyl-D- glucosaminyldiphosphoundecaprenol → 45 CMP + Prenol-45n teichoic acid in the cytosol. CDP-glycerol:poly(glycerophosphate) glycerophosphotransferase (EC 2.7.8.12), no gene assigned.
- CO2 + Diisoheptadecanoylphosphatidylethanolamine → 2 H+ + Diisoheptadecanoylphosphatidylserine in the cytosol. isoheptadecanoyl-phosphatidylserine decarboxylase (EC 4.1.1.65), no gene assigned.
- CO2 + Dianteisoheptadecanoylphosphatidylethanolamine → 2 H+ + Dianteisoheptadecanoylphosphatidylserine in the cytosol. anteisoheptadecanoyl-phosphatidylserine decarboxylase (EC 4.1.1.65), no gene assigned.
- CO2 + Diisotetradecanoylphosphatidylethanolamine → 2 H+ + Diisotetradecanoylphosphatidylserine in the cytosol. isotetradecanoyl-phosphatidylserine decarboxylase (EC 4.1.1.65), no gene assigned.
- CO2 + Diisopentadecanoylphosphatidylethanolamine → 2 H+ + Diisopentadecanoylphosphatidylserine in the cytosol. isopentadecanoyl-phosphatidylserine decarboxylase (EC 4.1.1.65), no gene assigned.
- CO2 + Dianteisopentadecanoylphosphatidylethanolamine → 2 H+ + Dianteisopentadecanoylphosphatidylserine in the cytosol. anteisopentadecanoyl-phosphatidylserine decarboxylase (EC 4.1.1.65), no gene assigned.
- CO2 + Diisohexadecanoylphosphatidylethanolamine → 2 H+ + Diisohexadecanoylphosphatidylserine in the cytosol. isohexadecanoyl-phosphatidylserine decarboxylase (EC 4.1.1.65), no gene assigned.
- ATP + 1,2-Diisoheptadecanoyl-sn-glycerol → ADP + 1,2-diisoheptadecanoyl-sn-glycerol 3-phosphate in the cytosol. isoheptadecanoyl-Diacylglycerol kinase (EC 2.7.1.107), no gene assigned.
- ATP + 1,2-Dianteisoheptadecanoyl-sn-glycerol → ADP + 1,2-dianteisoheptadecanoyl-sn-glycerol 3-phosphate in the cytosol. anteisoheptadecanoyl-Diacylglycerol kinase (EC 2.7.1.107), no gene assigned.
- ATP + 1,2-Diisotetradecanoyl-sn-glycerol → ADP + 1,2-diisotetradecanoyl-sn-glycerol 3-phosphate in the cytosol. isotetradecanoyl-Diacylglycerol kinase (EC 2.7.1.107), no gene assigned.
- ATP + 1,2-Diisopentadecanoyl-sn-glycerol → ADP + 1,2-diisopentadecanoyl-sn-glycerol 3-phosphate in the cytosol. isopentadecanoyl-Diacylglycerol kinase (EC 2.7.1.107), no gene assigned.
- ATP + 1,2-Dianteisopentadecanoyl-sn-glycerol → ADP + 1,2-dianteisopentadecanoyl-sn-glycerol 3-phosphate in the cytosol. anteisopentadecanoyl-Diacylglycerol kinase (EC 2.7.1.107), no gene assigned.
- ATP + 1,2-Diisohexadecanoyl-sn-glycerol → ADP + 1,2-diisohexadecanoyl-sn-glycerol 3-phosphate in the cytosol. isohexadecanoyl-Diacylglycerol kinase (EC 2.7.1.107), no gene assigned.
- 24 CDPglycerol + Diglucosyl-1,2 dipalmitoylglycerol → 24 CMP + Palmitoyllipoteichoic acid (n=24), linked, unsubstituted in the cytosol. palmitoyl-lipoteichoic acid synthesis (n=24), linked, unsubstituted (EC 2.7.8.12), no gene assigned.
- 24 CDPglycerol + Diglucosyl-1,2 dimyristoylglycerol → 24 CMP + Myristoyllipoteichoic acid (n=24), linked, unsubstituted in the cytosol. myristoyl-lipoteichoic acid synthesis (n=24), linked, unsubstituted (EC 2.7.8.12), no gene assigned.
- 24 CDPglycerol + Diglucosyl-1,2 distearoylglycerol → 24 CMP + Stearoyllipoteichoic acid (n=24), linked, unsubstituted in the cytosol. stearoyl-lipoteichoic acid synthesis (n=24), linked, unsubstituted (EC 2.7.8.12), no gene assigned.
- 24 CDPglycerol + Diglucosyl-1,2 diisoheptadecanoylglycerol → 24 CMP + Isoheptadecanoyllipoteichoic acid (n=24), linked, unsubstituted in the cytosol. isoheptadecanoyl-lipoteichoic acid synthesis (n=24), linked, unsubstituted (EC 2.7.8.12), no gene assigned.
- 24 CDPglycerol + Diglucosyl-1,2 dianteisoheptadecanoylglycerol → 24 CMP + Anteisoheptadecanoyllipoteichoic acid (n=24), linked, unsubstituted in the cytosol. anteisoheptadecanoyl-lipoteichoic acid synthesis (n=24), linked, unsubstituted (EC 2.7.8.12), no gene assigned.
- 24 CDPglycerol + Diglucosyl-1,2 diisotetradecanoylglycerol → 24 CMP + Isotetradecanoyllipoteichoic acid (n=24), linked, unsubstituted in the cytosol. isotetradecanoyl-lipoteichoic acid synthesis (n=24), linked, unsubstituted (EC 2.7.8.12), no gene assigned.
- 24 CDPglycerol + Diglucosyl-1,2 diisopentadecanoylglycerol → 24 CMP + Isopentadecanoyllipoteichoic acid (n=24), linked, unsubstituted in the cytosol. isopentadecanoyl-lipoteichoic acid synthesis (n=24), linked, unsubstituted (EC 2.7.8.12), no gene assigned.
- 24 CDPglycerol + Diglucosyl-1,2 dianteisopentadecanoylglycerol → 24 CMP + Anteisopentadecanoyllipoteichoic acid (n=24), linked, unsubstituted in the cytosol. anteisopentadecanoyl-lipoteichoic acid synthesis (n=24), linked, unsubstituted (EC 2.7.8.12), no gene assigned.
- 24 CDPglycerol + Diglucosyl-1,2 diisohexadecanoylglycerol → 24 CMP + Isohexadecanoyllipoteichoic acid (n=24), linked, unsubstituted in the cytosol. isohexadecanoyl-lipoteichoic acid synthesis (n=24), linked, unsubstituted (EC 2.7.8.12), no gene assigned.
- ATP + CoA + H+ + fa1 → PPi + AMP + Iso-C14:0 CoA in the cytosol. fatty-acid--CoA ligase (Iso-C14:0) (EC 6.2.1.3), no gene assigned.
- ATP + CoA + H+ + fa4 → PPi + AMP + Anteiso-C15:0 CoA in the cytosol. fatty-acid--CoA ligase (anteiso-C15:0) (EC 6.2.1.3), no gene assigned.
- ATP + CoA + H+ + fa3 → PPi + AMP + Iso-C15:0 CoA in the cytosol. fatty-acid--CoA ligase (Iso-C15:0) (EC 6.2.1.3), no gene assigned.
- ATP + CoA + H+ + fa6 → PPi + AMP + Iso-C16:0 CoA in the cytosol. fatty-acid--CoA ligase (Iso-C16:0) (EC 6.2.1.3), no gene assigned.
- ATP + CoA + H+ + fa12 → PPi + AMP + Anteiso-C17:0 CoA in the cytosol. fatty-acid--CoA ligase (anteiso-C17:0) (EC 6.2.1.3), no gene assigned.
- ATP + CoA + H+ + fa11 → PPi + AMP + Iso-C17:0 CoA in the cytosol. fatty-acid--CoA ligase (Iso-C17:0) (EC 6.2.1.3), no gene assigned.
- S-Adenosyl-L-methionine + tRNA guanine → S-Adenosyl-homocysteine + H+ + tRNA containing N1-methylguanine in the cytosol. S-Adenosyl-L-methionine:tRNA (guanine-N1-)-methyltransferase (EC 2.1.1.31), no gene assigned.
- Fe2+ + Protoporphyrin ⇌ Heme + 2 H+ in the cytosol. ferrochelatase, no gene assigned.
- H2O + Crotonyl-CoA ⇌ 3-Hydroxybutyryl-CoA in the cytosol. 3-Hydroxybutyryl-CoA-hydratase, no gene assigned.
- NAD + 3-Hydroxybutyryl-CoA ⇌ NADH + H+ + Acetoacetyl-CoA in the cytosol. 3-Hydroxybutyryl-CoA-reductase, no gene assigned.
- L-Proline + Ubiquinone-8 → H+ + 1-Pyrroline-5-carboxylate + Ubiquinol-8 in the cytosol. proline oxidase (EC 1.5.1.2), no gene assigned.
- 2 Undecaprenyl-diphospho-N-acetylmuramoyl--N-acetylglucosamine-L-ala-D-glu-meso-2-6-diaminopimeloyl-D-ala-D-ala → 2 H+ + 2 Bactoprenyl diphosphate + two linked disacharide pentapeptide murein units (uncrosslinked, middle of chain) in the cytosol. Peptidoglycan subunit synthesis, no gene assigned.
- ATP + Protein tyrosine → ADP + Protein tyrosine phosphate in the cytosol. ATP:[protein]-L-tyrosine O-phosphotransferase (receptor-type) (EC 2.7.10.1, 2.7.10.2, 2.7.12.1, 2.7.12.2), no gene assigned.
- H2O + Protein tyrosine phosphate → Phosphate + H+ + Protein tyrosine in the cytosol. Protein-tyrosine-phosphate phosphohydrolase (EC 3.1.3.48), no gene assigned.
- H2O + Spermidine + Ubiquinone-6 → 4-Aminobutanal + 1,3-Propanediamine + Ubiquinol-6 in the cytosol. deoxyhypusine synthase, cytosolic/mitochondrial (EC 1.5.99.6), no gene assigned.
- 4-Aminobutanal + 1,3-Propanediamine + FADH2 → H2O + FAD + Spermidine in the cytosol. Spermidine dehydrogenase, no gene assigned.